Pathway: RNA polymerase - Flavobacterium endoglycinae
KEGG pathway fen03020
Organism: Flavobacterium endoglycinae (Prokaryotes > Bacteria > Bacteroidota > Flavobacterium)
Derived from the reference map by orthology, which does not show that the pathway is active here.
Class: Genetic Information Processing > Transcription

[Genes]
  rpoB (J0383_05820): DNA-directed RNA polymerase subunit beta [K03043; EC 2.7.7.6]
  rpoC (J0383_05815): DNA-directed RNA polymerase subunit beta' [K03046; EC 2.7.7.6]
  J0383_14135: DNA-directed RNA polymerase subunit alpha [K03040; EC 2.7.7.6]
